Organism: Carpinus fangiana
Source: MapMan bin assignment (PLAZA 5.0)

Genes assigned to this bin (2):
- Cfa000602
- Cfa022940

MapMan bin: Amino acid metabolism > biosynthesis > pyruvate family > pyruvate-derived amino acids > ketol-acid reductoisomerase
Identifier: 4.1.3.2.2
Parent bin: Amino acid metabolism > biosynthesis > pyruvate family > pyruvate-derived amino acids
